L-threonine degradation via oxydo-reductase pathway in Flavobacterium noncentrifugens

Class: Amino-acid degradation. Proteins placed by automatic annotation (unreviewed entries).

Sub-pathway: glycine from L-threonine
Step 2 of 2: glycine C-acetyltransferase (EC 2.3.1.29). Genes: kbl (SAMN04487935_0602, A0A1G8SKR7)
  glycine + acetyl-CoA = (2S)-2-amino-3-oxobutanoate + CoA [RHEA:20736]
